Porphyrin metabolism in Bipolaris sorokiniana
Subsystem of Bipolaris sorokiniana Step 82 post secure gene annotations (JorgeAEP/JorgeEspejel_MasterThesis), a genome-scale metabolic model of Bipolaris sorokiniana. It holds 18 reactions and 15 genes.

- Glycine + Succinyl-CoA <-> CoA + CO2 + 5-Aminolevulinate in the cytosol. succinyl-CoA:glycine C-succinyltransferase (decarboxylating) (EC 2.3.1.37), encoded by COCSADRAFT_197357. Rhea 12924; KEGG R00830; MetaNetX MNXR190650. Included by getKEGGModelForOrganism (using HMMs)
- 2 5-Aminolevulinate <-> 2 H2O + Porphobilinogen in the cytosol. 5-aminolevulinate hydro-lyase (adding 5-aminolevulinate and cyclizing; porphobilinogen-forming) (EC 4.2.1.24), encoded by COCSADRAFT_173082. Rhea 24067; KEGG R00036; MetaNetX MNXR103095. Included by getKEGGModelForOrganism (using HMMs)
- H2O + 4 Porphobilinogen <-> 4 Ammonia + Hydroxymethylbilane in the cytosol. porphobilinogen:(4-[2-carboxyethyl]-3-[carboxymethyl]pyrrol-2-yl)methyltransferase (hydrolysing); (EC 2.5.1.61), encoded by COCSADRAFT_87725. Rhea 13188; KEGG R00084; MetaNetX MNXR100658. Included by getKEGGModelForOrganism (using HMMs)
- Hydroxymethylbilane <-> H2O + Uroporphyrinogen III in the cytosol. hydroxymethylbilane hydro-lyase(cyclizing) (EC 4.2.1.75), encoded by COCSADRAFT_197685. Rhea 18968; KEGG R03165; MetaNetX MNXR105139. Included by getKEGGModelForOrganism (using HMMs)
- 2 S-Adenosyl-L-methionine + Uroporphyrinogen III <-> 2 S-Adenosyl-L-homocysteine + Precorrin 2 in the cytosol. S-adenosyl-L-methionine:uroporphyrinogen-III C-methyltransferase (EC 2.1.1.107), encoded by COCSADRAFT_305745. Rhea 32462; KEGG R03194; MetaNetX MNXR197787. Included by getKEGGModelForOrganism (using HMMs)
- NAD+ + Precorrin 2 <-> NADH + H+ + Sirohydrochlorin in the cytosol. S-adenosyl-L-methionine:uroporphyrin-III C-methyltransferase (EC 1.3.1.76), encoded by COCSADRAFT_38220. Rhea 15616; KEGG R03947; MetaNetX MNXR197770. Included by getKEGGModelForOrganism (using HMMs)
- 2 H+ + Siroheme <-> Sirohydrochlorin + Fe2+ in the cytosol. S-adenosyl-L-methionine:uroporphyrin-III C-methyltransferase (EC 4.99.1.4), encoded by COCSADRAFT_38220. Rhea 24363; KEGG R02864; MetaNetX MNXR146433. Included by getKEGGModelForOrganism (using HMMs)
- Oxygen + 4 H+ + 4 Fe2+ -> 2 H2O + 4 Fe3+ in the cytosol. Fe(II):oxygen oxidoreductase; (EC 1.16.3.1), encoded by COCSADRAFT_32092. Rhea 11151; KEGG R00078; MetaNetX MNXR99561. Included by getKEGGModelForOrganism (using HMMs)
- Protoporphyrin + Fe2+ <-> Heme + 2 H+ in the cytosol. protoheme ferro-lyase (protoporphyrin-forming) (EC 4.98.1.1), encoded by COCSADRAFT_181773. Rhea 22587; KEGG R00310; MetaNetX MNXR99471. Included by getKEGGModelForOrganism (using HMMs)
- Heme + Apocytochrome c -> Cytochrome c in the cytosol. cytochrome c apocytochrome-c-lyase (EC 4.4.1.17), encoded by COCSADRAFT_174262. Rhea 22651; KEGG R02480; MetaNetX MNXR151700. Included by getKEGGModelForOrganism (using HMMs)
- H2O + Heme + trans,trans-Farnesyl diphosphate <-> Diphosphate + Heme O in the cytosol. (2E,6E)-farnesyl-diphosphate:protoheme IX farnesyltranstransferase (EC 2.5.1.141), encoded by COCSADRAFT_35762. Rhea 28073; KEGG R07411; MetaNetX MNXR196511. Included by getKEGGModelForOrganism (using HMMs)
- H2O + 2 Acceptor + Heme O <-> 2 Reduced acceptor + Heme A in the cytosol. ferroheme o:acceptor C-81-oxidoreductase (heme a-forming) (EC 1.17.99.9), encoded by COCSADRAFT_143151. KEGG R07412; MetaNetX MNXR145185. Included by getKEGGModelForOrganism (using HMMs)
- 2 H+ + Fe-coproporphyrin III <-> Coproporphyrin III + Fe2+ in the cytosol. Fe-coproporphyrin-III ferro-lyase (coproporphyrin-III-forming) (EC 4.99.1.9), encoded by COCSADRAFT_181773. Rhea 49575; KEGG R11329; MetaNetX MNXR114626. Included by getKEGGModelForOrganism (using HMMs)
- 3 Oxygen + Coproporphyrinogen III <-> 3 Hydrogen peroxide + Coproporphyrin III in the cytosol. coproporphyrinogen-III:oxygen oxidoreductase (coproporphyrin-forming) (EC 1.3.3.15), encoded by COCSADRAFT_37429. Rhea 43439; KEGG R04178; MetaNetX MNXR108712. Included by getKEGGModelForOrganism (using HMMs)
- Uroporphyrinogen III <-> 4 CO2 + Coproporphyrinogen III in the cytosol. uroporphyrinogen-III carboxy-lyase (EC 4.1.1.37), encoded by COCSADRAFT_161504. Rhea 19868; KEGG R03197; MetaNetX MNXR105140. Included by getKEGGModelForOrganism (using HMMs)
- Oxygen + Coproporphyrinogen III <-> 2 H2O + 2 CO2 + Protoporphyrinogen IX in the cytosol. coproporphyrinogen:oxygen oxidoreductase (decarboxylating) (EC 1.3.3.3), encoded by COCSADRAFT_30747. Rhea 18260; KEGG R03220; MetaNetX MNXR96880. Included by getKEGGModelForOrganism (using HMMs)
- 3 Oxygen + Protoporphyrinogen IX <-> 3 Hydrogen peroxide + Protoporphyrin in the cytosol. protoporphyrinogen-IX:oxygen oxidoreductase (EC 1.3.3.4), encoded by COCSADRAFT_37429. Rhea 25579; KEGG R03222; MetaNetX MNXR195547. Included by getKEGGModelForOrganism (using HMMs)
- 5-Aminolevulinate <-> (S)-4-Amino-5-oxopentanoate in the cytosol. (S)-4-amino-5-oxopentanoate 4,5-aminomutase (EC 5.4.3.8), encoded by COCSADRAFT_137683. Rhea 14268; KEGG R02272; MetaNetX MNXR99850. Included by getKEGGModelForOrganism (using HMMs)